# Base excision repair - Devosia rhodophyticola
KEGG pathway drp03410
Organism: Devosia rhodophyticola (Prokaryotes > Bacteria > Alphaproteobacteria > Devosia)
The steps and any description are KEGG's general ones. This genome's genes are matched to them by orthology.
Class: Genetic Information Processing > Replication and repair

Base excision repair (BER) is the predominant DNA damage repair pathway for the processing of small base lesions, derived from oxidation and alkylation damages. BER is normally defined as DNA repair initiated by lesion-specific DNA glycosylases and completed by either of the two sub-pathways: short-patch BER where only one nucleotide is replaced and long-patch BER where 2-13 nucleotides are replaced. Each sub-pathway of BER relies on the formation of protein complexes that assemble at the site of the DNA lesion and facilitate repair in a coordinated fashion. This process of complex formation appears to provide an increase in specificity and efficiency to the BER pathway, thereby facilitating the maintenance of genome integrity by preventing the accumulation of highly toxic repair intermediates.

Genes
* nth (PSQ90_08060): endonuclease III [K10773; EC 3.2.2.-, 4.2.99.18]
* PSQ90_15855: DNA-3-methyladenine glycosylase [K03652; EC 3.2.2.21]
* PSQ90_09860: DNA-3-methyladenine glycosylase 2 family protein [K01247; EC 3.2.2.21]
* PSQ90_03970: DNA-3-methyladenine glycosylase I [K01246; EC 3.2.2.20]
* PSQ90_03385: uracil-DNA glycosylase [K21929; EC 3.2.2.27]
* PSQ90_08235: exodeoxyribonuclease III [K01142; EC 3.1.11.2]
* PSQ90_13375: exodeoxyribonuclease III [K01142; EC 3.1.11.2]
* xth (PSQ90_16115): exodeoxyribonuclease III [K01142; EC 3.1.11.2]
* polA (PSQ90_05390): DNA polymerase I [K02335; EC 2.7.7.7]
* recJ (PSQ90_00815): single-stranded-DNA-specific exonuclease RecJ [K07462; EC 3.1.-.-]
* ligA (PSQ90_13745): NAD-dependent DNA ligase LigA [K01972; EC 6.5.1.2]
